(R)-pantothenate biosynthesis in Nyssa sinensis

Class: Cofactor biosynthesis. Proteins placed by automatic annotation (unreviewed entries).

Sub-pathway: (R)-pantoate from 3-methyl-2-oxobutanoate
Step 1 of 2: 3-methyl-2-oxobutanoate hydroxymethyltransferase (EC 2.1.2.11). Genes: F0562_019279 (A0A5J4ZCE7)
  (6R)-5,10-methylene-5,6,7,8-tetrahydrofolate + 3-methyl-2-oxobutanoate + H2O = 2-dehydropantoate + (6S)-5,6,7,8-tetrahydrofolate [RHEA:11824]

Sub-pathway: (R)-pantothenate from (R)-pantoate and beta-alanine
Step 1 of 1: pantoate--beta-alanine ligase (AMP-forming) (EC 6.3.2.1). Genes: F0562_002328 (A0A5J5C722)
  (R)-pantoate + beta-alanine + ATP = (R)-pantothenate + AMP + diphosphate + H(+) [RHEA:10912]
